# KEGG_TRANSCRIPTION_INITIATION_FACTOR_TFIIH_SUBUNIT_4

Organism: Populus trichocarpa
Source: PlantGSEA

transcription initiation factor TFIIH subunit 4

Genes (1):
- Potri.004G041600
